amlodipine pharmacodynamics pathway
Heterocephalus glaber, Rat Genome Database Pathway Ontology annotations

The pathway of amlodipine-target interaction and of the biochemical or  physiological responses to drug. Amlodipine, a calcium channel blocker is used to lower blood pressure. Genetic variations can cause differences in the response of the organism to the drug.

Identifier: PW:0001661
Parent terms: is a amlodipine drug pathway
Evidence codes: ISO sequence orthology

Genes annotated directly: ISO from SMPDB (57):
- Prkaca (protein kinase cAMP-activated catalytic subunit alpha)
- Cacna1c (calcium voltage-gated channel subunit alpha1 C)
- Mylk (myosin light chain kinase)
- Hcn4 (hyperpolarization activated cyclic nucleotide gated potassium channel 4)
- Ryr2 (ryanodine receptor 2)
- Atp1b4 (ATPase Na+/K+ transporting family member beta 4)
- Kcne2 (potassium voltage-gated channel subfamily E regulatory subunit 2)
- Snta1 (syntrophin alpha 1)
- Tnnt2 (troponin T2, cardiac type)
- Kcnh2 (potassium voltage-gated channel subfamily H member 2)
- Kcnj3 (potassium inwardly rectifying channel subfamily J member 3)
- Tpm2 (tropomyosin 2)
- Cacnb1 (calcium voltage-gated channel auxiliary subunit beta 1)
- Cacna1h (calcium voltage-gated channel subunit alpha1 H)
- Calm1 (calmodulin 1)
- Kcnip2 (potassium voltage-gated channel interacting protein 2)
- Dlg1 (discs large MAGUK scaffold protein 1)
- Cacna2d2 (calcium voltage-gated channel auxiliary subunit alpha2delta 2)
- Kcnj11 (potassium inwardly rectifying channel subfamily J member 11)
- Tnnc1 (troponin C1, slow skeletal and cardiac type)
- Kcna5 (potassium voltage-gated channel subfamily A member 5)
- Agtr1 (angiotensin II receptor type 1)
- Pln (phospholamban)
- Tnni2 (troponin I2, fast skeletal type)
- Fxyd2 (FXYD domain containing ion transport regulator 2)
- Sntb1 (syntrophin beta 1)
- LOC101710111 (sodium channel protein type 5 subunit alpha)
- Kcnj5 (potassium inwardly rectifying channel subfamily J member 5)
- Atp1b1 (ATPase Na+/K+ transporting subunit beta 1)
- Itpr1 (inositol 1,4,5-trisphosphate receptor type 1)
- Kcnj8 (potassium inwardly rectifying channel subfamily J member 8)
- Sntb2 (syntrophin beta 2)
- Tnnt3 (troponin T3, fast skeletal type)
- Cacna1g (calcium voltage-gated channel subunit alpha1 G)
- LOC101721060 (sodium/potassium-transporting ATPase subunit alpha-4)
- Atp2a2 (ATPase sarcoplasmic/endoplasmic reticulum Ca2+ transporting 2)
- Prkar1a (protein kinase cAMP-dependent type I regulatory subunit alpha)
- Tnni3 (troponin I3, cardiac type)
- Atp1b3 (ATPase Na+/K+ transporting subunit beta 3)
- Slc8a1 (solute carrier family 8 member A1)
- Tnnt1 (troponin T1, slow skeletal type)
- Abcc9 (ATP binding cassette subfamily C member 9)
- Atp1a3 (ATPase Na+/K+ transporting subunit alpha 3)
- Kcnj2 (potassium inwardly rectifying channel subfamily J member 2)
- Tpm1 (tropomyosin 1)
- Tnni1 (troponin I1, slow skeletal type)
- Atp1b2 (ATPase Na+/K+ transporting subunit beta 2)
- Plcb1 (phospholipase C beta 1)
- Kcnj4 (potassium inwardly rectifying channel subfamily J member 4)
- Adrb1 (adrenoceptor beta 1)
- Atp1a1 (ATPase Na+/K+ transporting subunit alpha 1)
- Kcnq1 (potassium voltage-gated channel subfamily Q member 1)
- Kcnd3 (potassium voltage-gated channel subfamily D member 3)
- Kcnk1 (potassium two pore domain channel subfamily K member 1)
- Chrm2 (cholinergic receptor muscarinic 2)
- Kcne1 (potassium voltage-gated channel subfamily E regulatory subunit 1)
- Abcc8 (ATP binding cassette subfamily C member 8)
